Organism: Beta vulgaris subsp. vulgaris
Source: MapMan bin assignment (MapMan store resource 534)

Genes assigned to this bin (4):
bv1_015510_uinm, bv1_015520_tiyg, bv3_057960_gant, bv9_223690_osdx

MapMan bin: Phytohormone action > signalling peptides > NCRP (non-cysteine-rich-peptide) category > PIP/PIPL-peptide activity > PIP/PIPL-precursor polypeptide
Identifier: 11.10.1.1.1
Parent bin: Phytohormone action > signalling peptides > NCRP (non-cysteine-rich-peptide) category > PIP/PIPL-peptide activity
